# Degradation of flavonoids - Gleimia europaea
KEGG pathway geu00946
Organism: Gleimia europaea (Prokaryotes > Bacteria > Actinomycetota > Gleimia)
Derived from the reference map by orthology, which does not show that the pathway is active here.
Class: Metabolism > Biosynthesis of other secondary metabolites

Reactions
  Daidzin => Daidzein. Daidzin + H2O <=> Daidzein + beta-D-Glucose (R13051, EC 3.2.1.21). Catalysed by beta-glucosidase: CJ185_008420; beta-glucosidase: CJ185_006865.
  Genistin => Genistein. Genistin + H2O <=> Genistein + beta-D-Glucose (R13052, EC 3.2.1.21). Catalysed by beta-glucosidase: CJ185_008420; beta-glucosidase: CJ185_006865.
  Isoquercitrin => Quercetin. Isoquercitrin + H2O <=> Quercetin + beta-D-Glucose (R13065, EC 3.2.1.21). Catalysed by beta-glucosidase: CJ185_008420; beta-glucosidase: CJ185_006865.
  Naringenin 7-O-beta-D-glucoside => Naringenin. Naringenin 7-O-beta-D-glucoside + H2O <=> Naringenin + beta-D-Glucose (R13081, EC 3.2.1.21). Catalysed by beta-glucosidase: CJ185_008420; beta-glucosidase: CJ185_006865.
